Purine metabolism in unclassified Sutterella (metagenomic species pangenome msp_1056)
Subsystem of Gut microbiome atlas model msp_1056, a genome-scale metabolic model of unclassified Sutterella (metagenomic species pangenome msp_1056). It holds 72 reactions.
The model file names no subsystems; reactions are grouped by the subsystem or pathway that their identifiers have in BiGG, VMH, KEGG or MetaCyc, so a group may be only a fragment of its pathway.

1. ATP phosphohydrolase (protein-secreting) (rxn00062), EC 3.6.1.3, 3.6.1.5, 3.6.1.8, 3.6.1.15, 3.6.3.1, 3.6.3.2, 3.6.3.3, 3.6.3.4, 3.6.3.5, 3.6.3.6, 3.6.3.7, 3.6.3.8, 3.6.3.9, 3.6.3.10, 3.6.3.11, 3.6.3.12, 3.6.3.14, 3.6.3.15, 3.6.3.16, 3.6.3.17, 3.6.3.18, 3.6.3.19, 3.6.3.20, 3.6.3.21, 3.6.3.22, 3.6.3.23, 3.6.3.24, 3.6.3.25, 3.6.3.26, 3.6.3.27, 3.6.3.28, 3.6.3.29, 3.6.3.30, 3.6.3.31, 3.6.3.32, 3.6.3.33, 3.6.3.34, 3.6.3.35, 3.6.3.36, 3.6.3.37, 3.6.3.38, 3.6.3.39, 3.6.3.40, 3.6.3.41, 3.6.3.42, 3.6.3.43, 3.6.3.44, 3.6.3.46, 3.6.3.47, 3.6.3.48, 3.6.3.49, 3.6.3.50, 3.6.3.51, 3.6.3.52, 3.6.3.53, 3.6.4.1, 3.6.4.2, 3.6.4.3, 3.6.4.4, 3.6.4.5, 3.6.4.6, 3.6.4.7, 3.6.4.8, 3.6.4.9, 3.6.4.10, 3.6.4.11, 3.6.1.-
   H2O + ATP -> ADP + Phosphate + H+  (cytosol)

2. P1,P4-Bis(5'-nucleosyl)-tetraphosphate nucleotidebisphosphohydrolase (rxn00095), EC 3.6.1.41
   H2O + AppppA -> 2 ADP  (cytosol)

3. ATP:AMP phosphotransferase (rxn00097), EC 2.7.4.3
   ATP + AMP <-> 2 ADP  (cytosol)

4. ATP:carbamate phosphotransferase (rxn00114), EC 2.7.2.2
   ATP + CO2 + NH3 <-> ADP + H+ + Carbamoylphosphate  (cytosol)

5. Adenosine 5'-monophosphate phosphohydrolase (rxn00132), EC 3.1.3.5, 3.1.3.5
   H2O + AMP -> Phosphate + H+ + Adenosine  (cytosol)

6. ATP:adenosine 5'-phosphotransferase (rxn00134), EC 2.7.1.20, 2.7.1.74
   ATP + Adenosine -> ADP + AMP  (cytosol)

7. Adenosine ribohydrolase (rxn00927), EC 3.2.2.1, 3.2.2.7, 3.2.2.8
   H2O + Adenosine <-> D-Ribose + Adenine  (cytosol)

8. Guanosine ribohydrolase (rxn01226), EC 3.2.2.1, 3.2.2.8
   H2O + Guanosine <-> D-Ribose + Guanine  (cytosol)

9. Inosine ribohydrolase (rxn01299), EC 3.2.2.1, 3.2.2.2, 3.2.2.8
   H2O + Inosine <-> D-Ribose + HYXN  (cytosol)

10. Xanthosine ribohydrolase (rxn01545), EC 3.2.2.1, 3.2.2.8
   H2O + Xanthosine <-> D-Ribose + XAN  (cytosol)

11. XMP:pyrophosphate phosphoribosyltransferase (rxn01544), EC 2.4.2.22, 2.4.2.8
   PRPP + XAN -> PPi + XMP  (cytosol)

12. IMP:NAD+ oxidoreductase (rxn00834), EC 1.1.1.205
   H2O + NAD + IMP <-> NADH + H+ + XMP  (cytosol)

13. Xanthosine-5'-phosphate:ammonia ligase (AMP-forming) (rxn00916), EC 6.3.4.1, 6.3.5.2
   ATP + NH3 + XMP <-> PPi + AMP + H+ + GMP  (cytosol)

14. ATP:(d)GMP phosphotransferase (rxn00239), EC 2.7.4.8
   ATP + GMP <-> ADP + GDP  (cytosol)

15. NADH:guanosine-5'-phosphate oxidoreductase(deaminating) (rxn00837), EC 1.6.6.8, 1.7.1.7
   NADPH + 2 H+ + GMP -> NADP + NH3 + IMP  (cytosol)

16. Inosine 5'-monophosphate phosphohydrolase (rxn00831), EC 3.1.3.5, 3.1.3.5
   H2O + IMP -> Phosphate + H+ + Inosine  (cytosol)

17. inosine:orthophosphate ribosyltransferase (rxn01358), EC 2.4.2.1, 2.4.2.15
   Phosphate + H+ + Inosine <-> HYXN + Ribose 1-phosphate  (cytosol)

18. IMP:pyrophosphate phosphoribosyltransferase (rxn00836), EC 2.4.2.8
   PRPP + HYXN -> PPi + IMP  (cytosol)

19. IMP 1,2-hydrolase (decyclizing) (rxn00832), EC 3.5.4.10
   H2O + IMP <-> FAICAR  (cytosol)

20. IMP:L-aspartate ligase (GDP-forming) (rxn00838), EC 6.3.4.4
   GTP + L-Aspartate + IMP <-> Phosphate + GDP + 2 H+ + Adenylosuccinate  (cytosol)

21. N6-(1,2-Dicarboxyethyl)AMP AMP-lyase (rxn00800), EC 4.3.2.2
   Adenylosuccinate <-> AMP + Fumarate  (cytosol)

22. 1-(5'-Phosphoribosyl)-5-amino-4-(N-succinocarboxamide)-imidazole (rxn03136), EC 4.3.2.2
   SAICAR <-> Fumarate + AICAR  (cytosol)

23. 10-Formyltetrahydrofolate:5'-phosphoribosyl-5-amino-4- (rxn03137), EC 2.1.2.3
   10-Formyltetrahydrofolate + AICAR -> Tetrahydrofolate + FAICAR  (cytosol)

24. Deoxyinosine:orthophosphate ribosyltransferase (rxn01985), EC 2.4.2.1, 2.4.2.4
   Phosphate + H+ + Deoxyinosine <-> HYXN + deoxyribose-1-phosphate  (cytosol)

25. Deoxyguanosine:orthophosphate ribosyltransferase (rxn01446), EC 2.4.2.1, 2.4.2.4
   Phosphate + H+ + Deoxyguanosine <-> Guanine + deoxyribose-1-phosphate  (cytosol)

26. GMP:pyrophosphate phosphoribosyltransferase (rxn00915), EC 2.4.2.7, 2.4.2.8, 2.4.2.22
   PRPP + Guanine -> PPi + GMP  (cytosol)

27. Guanosine 5'-monophosphate phosphohydrolase (rxn00913), EC 3.1.3.5, 3.1.3.5
   H2O + GMP -> Phosphate + H+ + Guanosine  (cytosol)

28. guanosine:orthophosphate ribosyltransferase (rxn01548), EC 2.4.2.1, 2.4.2.15
   Phosphate + H+ + Guanosine <-> Guanine + Ribose 1-phosphate  (cytosol)

29. Adenosine:orthophosphate ribosyltransferase (rxn01138), EC 2.4.2.1
   Phosphate + H+ + Adenosine <-> Adenine + Ribose 1-phosphate  (cytosol)

30. AMP:pyrophosphate phosphoribosyltransferase (rxn00139), EC 2.4.2.7, 2.4.2.8
   PRPP + Adenine -> PPi + AMP  (cytosol)

31. Deoxyadenosine:orthophosphate ribosyltransferase (rxn01859), EC 2.4.2.1, 2.4.2.4
   Phosphate + H+ + Deoxyadenosine <-> Adenine + deoxyribose-1-phosphate  (cytosol)

32. Xanthosine:orthophosphate ribosyltransferase (rxn01649), EC 2.4.2.1
   Phosphate + H+ + Xanthosine <-> XAN + Ribose 1-phosphate  (cytosol)

33. Xanthosine-5'-phosphate:L-glutamine amido-ligase (AMP-forming) (rxn00917), EC 6.3.5.2
   H2O + ATP + L-Glutamine + XMP -> PPi + AMP + L-Glutamate + H+ + GMP  (cytosol)

34. Xanthosine 5'-phosphate phosphohydrolase (rxn01961), EC 3.1.3.5, 3.1.3.5
   H2O + XMP -> Phosphate + H+ + Xanthosine  (cytosol)

35. Adenosine aminohydrolase (rxn01137), EC 3.5.4.4
   H2O + H+ + Adenosine -> NH3 + Inosine  (cytosol)

36. P1,P3-Bis(5'-adenosyl) triphosphate adenylohydrolase (rxn00136), EC 3.6.1.29
   H2O + ApppA -> ADP + AMP  (cytosol)

37. ATP:nucleoside-diphosphate phosphatransferase (rxn00237), EC 2.7.4.6
   ATP + GDP <-> ADP + GTP  (cytosol)

38. ATP:nucleoside-diphosphate phosphatransferase (rxn00238), EC 2.7.4.6
   ATP + NDP <-> ADP + NTP  (cytosol)

39. Guanosine 5'-triphosphate pyrophosphohydrolase (rxn00301), EC 3.6.1.8, 3.6.1.19
   H2O + GTP -> PPi + GMP  (cytosol)

40. ATP:GTP 3'-pyrophosphotransferase (rxn00303), EC 2.7.6.5
   ATP + GTP -> AMP + Guanosine 5'-triphosphate,3'-diphosphate  (cytosol)

41. Guanosine 3'-diphosphate 5'-triphosphate 5'-phosphohydrolase (rxn02449), EC 3.6.1.11, 3.6.1.40
   H2O + Guanosine 5'-triphosphate,3'-diphosphate -> Phosphate + H+ + Guanosine 3',5'-bis(diphosphate)  (cytosol)

42. Guanosine-3',5'-bis(diphosphate) 3'-pyrophosphohydrolase (rxn00242), EC 3.1.7.2
   H2O + Guanosine 3',5'-bis(diphosphate) -> PPi + GDP  (cytosol)

43. GTP:pyruvate O2-phosphotransferase (rxn00304), EC 2.7.1.40
   GDP + Phosphoenolpyruvate -> Pyruvate + GTP  (cytosol)

44. ATP:nucleoside-diphosphate phosphatransferase (rxn00515), EC 2.7.4.6
   ATP + IDP <-> ADP + ITP  (cytosol)

45. Inosine 5'-triphosphate pyrophosphohydrolase (rxn00514), EC 3.6.1.8, 3.6.1.19
   H2O + ITP -> PPi + IMP  (cytosol)

46. ADPribose ribophosphohydrolase (rxn00775), EC 3.6.1.13
   H2O + ADPribose -> AMP + ribose-5-phosphate  (cytosol)

47. 5-Phosphoribosylamine:pyrophosphate phosphoribosyltransferase (rxn00790), EC 2.4.2.14
   H2O + L-Glutamine + PRPP -> PPi + L-Glutamate + 5-Phosphoribosylamine  (cytosol)

48. 5-Phospho-D-ribosylamine:glycine ligase (ADP-forming) (rxn02895), EC 6.3.4.13
   ATP + Glycine + 5-Phosphoribosylamine -> ADP + Phosphate + H+ + GAR  (cytosol)

49. 10-Formyltetrahydrofolate:5'-phosphoribosylglycinamide (rxn03004), EC 2.1.2.2
   10-Formyltetrahydrofolate + GAR -> H+ + Tetrahydrofolate + N-Formyl-GAR  (cytosol)

50. 5'-Phosphoribosylformylglycinamide:L-glutamine amido-ligase (rxn03084), EC 6.3.5.3
   H2O + ATP + L-Glutamine + N-Formyl-GAR -> ADP + Phosphate + L-Glutamate + H+ + 5'-Phosphoribosylformylglycinamidine  (cytosol)

51. 2-(Formamido)-N1-(5-phosphoribosyl)acetamidine cyclo-ligase (rxn02937), EC 6.3.3.1
   ATP + 5'-Phosphoribosylformylglycinamidine <-> ADP + Phosphate + H+ + AIR  (cytosol)

52. 5-amino-1-(5-phospho-D-ribosyl)imidazole:carbon-dioxide ligase (rxn05114), EC 6.3.4.18
   ATP + H2CO3 + AIR -> ADP + Phosphate + 2 H+ + 5-phosphoribosyl-5-carboxyaminoimidazole  (cytosol)

53. Deoxyadenosine aminohydrolase (rxn01858), EC 3.5.4.4
   H2O + H+ + Deoxyadenosine -> NH3 + Deoxyinosine  (cytosol)

54. XTP pyrophosphohydrolase (rxn01962), EC 3.6.1.19
   H2O + XTP -> PPi + XMP  (cytosol)

55. ATP:nucleoside-diphosphate phosphatransferase (rxn02517), EC 2.7.4.6
   ATP + dIDP <-> ADP + dITP  (cytosol)

56. 2'-Deoxyinosine-5'-triphosphate pyrophosphohydrolase (rxn02518), EC 3.6.1.19
   H2O + dITP -> PPi + dIMP  (cytosol)

57. 2',3'-Cyclic AMP 3'-nucleotidohydrolase (rxn02521), EC 3.1.4.16
   H2O + 2',3'-Cyclic AMP -> 3'-AMP  (cytosol)

58. 3'-Adenosine monophosphate phosphohydrolase (rxn01139), EC 3.1.3.6
   H2O + 3'-AMP -> Phosphate + H+ + Adenosine  (cytosol)

59. 1-(5'-Phosphoribosyl)-5-amino-4-imidazolecarboxamide:pyrophosphate (rxn03039), EC 2.4.2.7
   PRPP + 5-Amino-4-imidazolecarboxyamide -> PPi + AICAR  (cytosol)

60. 1-(5-Phosphoribosyl)-5-amino-4-carboxyimidazole:L-aspartate ligase (rxn03147), EC 6.3.2.6
   ATP + L-Aspartate + 5'-Phosphoribosyl-4-carboxy-5-aminoimidazole -> ADP + Phosphate + 2 H+ + SAICAR  (cytosol)

61. 2',3'-Cyclic GMP 3'-nucleotidohydrolase (rxn03483), EC 3.1.4.16
   H2O + 2',3'-Cyclic GMP -> Gp  (cytosol)

62. Guanosine 3'-phosphate phosphohydrolase (rxn01549), EC 3.1.3.6
   H2O + Gp -> Phosphate + H+ + Guanosine  (cytosol)

63. Ureidoglycine aminohydrolase (rxn03842), EC 3.5.3.9
   H2O + Ureidoglycine <-> NH3 + Ureidoglycolate  (cytosol)

64. 5-carboxyamino-1-(5-phospho-D-ribosyl)imidazole carboxymutase (rxn05115), EC 5.4.99.18
   5'-Phosphoribosyl-4-carboxy-5-aminoimidazole -> H+ + 5-phosphoribosyl-5-carboxyaminoimidazole  (cytosol)

65. Ribonucleotide reductase: GDP (rxn05233), EC 1.17.4.1
   GDP + trdrd -> H2O + dGDP + trdox  (cytosol)

66. ATP:nucleoside-diphosphate phosphatransferase (rxn01353), EC 2.7.4.6
   ATP + dGDP <-> ADP + dGTP  (cytosol)

67. 2'-Deoxyguanosine 5'-triphosphate pyrophosphohydrolase (rxn01351), EC 3.6.1.19
   H2O + dGTP -> PPi + dGMP  (cytosol)

68. 2'-Deoxyguanosine 5'-monophosphate phosphohydrolase (rxn01445), EC 3.1.3.5, 3.1.3.5
   H2O + dGMP -> Phosphate + H+ + Deoxyguanosine  (cytosol)

69. dGTP triphosphohydrolase (rxn01352), EC 3.1.5.1
   H+ + Deoxyguanosine + Triphosphate -> H2O + dGTP  (cytosol)

70. ATP:(d)GMP phosphotransferase (rxn01509), EC 2.7.4.12, 2.7.4.8
   ATP + dGMP <-> ADP + dGDP  (cytosol)

71. dATP:pyruvate O2-phosphotransferase (rxn01354), EC 2.7.1.40
   Phosphoenolpyruvate + dGDP -> Pyruvate + dGTP  (cytosol)

72. Ribonucleotide reductase: GTP (rxn05234), EC 1.17.4.2
   GTP + trdrd -> H2O + dGTP + trdox  (cytosol)